Organism: Candidatus Kinetoplastidibacterium stringomonadis TCC290E. Proteins placed by automatic annotation (unreviewed entries).

Sub-pathway: pyridoxine 5'-phosphate from D-erythrose 4-phosphate
Step 3 of 5: phosphoserine transaminase (EC 2.6.1.52). Genes: serC (CONE_0673, M1LWH6)
  O-phospho-L-serine + 2-oxoglutarate = 3-phosphooxypyruvate + L-glutamate [RHEA:14329]
  4-(phosphooxy)-L-threonine + 2-oxoglutarate = (R)-3-hydroxy-2-oxo-4-phosphooxybutanoate + L-glutamate [RHEA:16573]
Step 5 of 5: pyridoxine 5'-phosphate synthase (EC 2.6.99.2). Genes: pdxJ (CONE_0394, M1LRL6)
  3-amino-2-oxopropyl phosphate + 1-deoxy-D-xylulose 5-phosphate = pyridoxine 5'-phosphate + phosphate + 2 H2O + H(+) [RHEA:15265]

Pathway: pyridoxine 5'-phosphate biosynthesis (cofactor biosynthesis) in Candidatus Kinetoplastidibacterium stringomonadis TCC290E.
